EMBL GEMs Aeromicrobium choanae 9H 4: Purine and Pyrimidine Biosynthesis
Organism: Aeromicrobium choanae 9H 4
20 reactions and 21 genes.
The model file names no subsystems; reactions are grouped by the subsystem or pathway that their identifiers have in BiGG, VMH, KEGG or MetaCyc, so a group may be only a fragment of its pathway.

1. Adenylosuccinate synthase, EC 6.3.4.4
   L-Aspartate + GTP + IMP → N6-(1,2-Dicarboxyethyl)-AMP + GDP + 2 H+ + Phosphate  (cytosol)
   Genes: WP_078699435.1

2. Adenylsuccinate lyase, EC 4.3.2.2
   N6-(1,2-Dicarboxyethyl)-AMP ⇌ AMP + Fumarate  (cytosol)
   Genes: WP_078699426.1

3. Adenylosuccinate lyase, EC 4.3.2.2
   (S)-2-[5-Amino-1-(5-phospho-D-ribosyl)imidazole-4-carboxamido]succinate ⇌ 5-Amino-1-(5-Phospho-D-ribosyl)imidazole-4-carboxamide + Fumarate  (cytosol)
   Genes: WP_078699426.1

4. Phosphoribosylaminoimidazolecarboxamide formyltransferase, EC 2.1.2.3
   10-Formyltetrahydrofolate + 5-Amino-1-(5-Phospho-D-ribosyl)imidazole-4-carboxamide ⇌ 5-Formamido-1-(5-phospho-D-ribosyl)imidazole-4-carboxamide + 5,6,7,8-Tetrahydrofolate  (cytosol)
   Genes: WP_078700050.1

5. IMP cyclohydrolase, EC 3.5.4.10
   H2O + IMP ⇌ 5-Formamido-1-(5-phospho-D-ribosyl)imidazole-4-carboxamide  (cytosol)
   Genes: WP_078700050.1

6. Phosphoribosylglycinamide formyltransferase, EC 2.1.2.2
   10-Formyltetrahydrofolate + N1-(5-Phospho-D-ribosyl)glycinamide ⇌ N2-Formyl-N1-(5-phospho-D-ribosyl)glycinamide + H+ + 5,6,7,8-Tetrahydrofolate  (cytosol)
   Genes: WP_078700051.1

7. Phosphoribosylformylglycinamidine synthase, EC 6.3.5.3
   ATP + N2-Formyl-N1-(5-phospho-D-ribosyl)glycinamide + L-Glutamine + H2O → ADP + 2-(Formamido)-N1-(5-phospho-D-ribosyl)acetamidine + L-Glutamate + H+ + Phosphate  (cytosol)
   Genes: WP_078699406.1

8. Phosphoribosylaminoimidazole synthase, EC 6.3.3.1
   ATP + 2-(Formamido)-N1-(5-phospho-D-ribosyl)acetamidine → ADP + 5-amino-1-(5-phospho-D-ribosyl)imidazole + 2 H+ + Phosphate  (cytosol)
   Genes: WP_078699957.1

9. Aspartate carbamoyltransferase, EC 2.1.3.2
   L-Aspartate + Carbamoyl phosphate → N-Carbamoyl-L-aspartate + H+ + Phosphate  (cytosol)
   Genes: WP_078700922.1

10. Dihydroorotase, EC 3.5.2.3
   (S)-Dihydroorotate + H2O ⇌ N-Carbamoyl-L-aspartate + H+  (cytosol)
   Genes: WP_078700923.1

11. CTP synthase (glutamine), EC 6.3.4.2
   ATP + L-Glutamine + H2O + UTP → ADP + CTP + L-Glutamate + 2 H+ + Phosphate  (cytosol)
   Genes: WP_078700240.1

12. Dihydoorotic acid dehydrogenase (quinone8)
   (S)-Dihydroorotate + Ubiquinone-8 → Orotate + Ubiquinol-8  (cytosol)
   Genes: WP_078699154.1

13. Orotate phosphoribosyltransferase, EC 2.4.2.10
   Orotidine 5'-phosphate + Diphosphate ⇌ Orotate + 5-Phospho-alpha-D-ribose 1-diphosphate  (cytosol)
   Genes: WP_078699446.1

14. Glutamine phosphoribosyldiphosphate amidotransferase, EC 2.4.2.14
   L-Glutamine + H2O + 5-Phospho-alpha-D-ribose 1-diphosphate → L-Glutamate + Diphosphate + 5-Phospho-beta-D-ribosylamine  (cytosol)
   Genes: WP_078699956.1 or WP_078700757.1

15. Phosphoribosylglycinamide synthase, EC 6.3.4.13
   ATP + Glycine + 5-Phospho-beta-D-ribosylamine ⇌ ADP + N1-(5-Phospho-D-ribosyl)glycinamide + H+ + Phosphate  (cytosol)
   Genes: WP_078699428.1

16. Dihydroorotic acid (menaquinone-8)
   (S)-Dihydroorotate + Menaquinone 8 → Menaquinol 8 + Orotate  (cytosol)
   Genes: WP_078699154.1

17. IMP dehydrogenase, EC 1.1.1.205
   H2O + IMP + NAD+ → H+ + NADH + Xanthosine 5'-phosphate  (cytosol)
   Genes: WP_078698986.1 or WP_078700482.1 or (WP_078698986.1 and WP_078698987.1 and WP_078699473.1)

18. GMP synthase, EC 6.3.5.2
   ATP + L-Glutamine + H2O + Xanthosine 5'-phosphate → AMP + L-Glutamate + GMP + 2 H+ + Diphosphate  (cytosol)
   Genes: WP_078700040.1

19. Orotidine-5'-phosphate decarboxylase, EC 4.1.1.23
   H+ + Orotidine 5'-phosphate → CO2 + UMP  (cytosol)
   Genes: WP_078700926.1

20. Phosphoribosylaminoimidazolesuccinocarboxamide synthase, EC 6.3.2.6
   5-amino-1-(5-phospho-D-ribosyl)imidazole-4-carboxylate + L-Aspartate + ATP → (S)-2-[5-Amino-1-(5-phospho-D-ribosyl)imidazole-4-carboxamido]succinate + ADP + H+ + Phosphate  (cytosol)
   Genes: WP_078699417.1